Dimethylallyl diphosphate biosynthesis in Gordonia sputi NBRC 100414

Class: Isoprenoid biosynthesis. Proteins placed by automatic annotation (unreviewed entries).

Sub-pathway: dimethylallyl diphosphate from (2E)-4-hydroxy-3-methylbutenyl diphosphate
Step 1 of 1: 4-hydroxy-3-methylbut-2-enyl diphosphate reductase (EC 1.17.7.4). Genes: ispH (GOSPT_116_00190, H5U552)
  isopentenyl diphosphate + 2 oxidized [2Fe-2S]-[ferredoxin] + H2O = (2E)-4-hydroxy-3-methylbut-2-enyl diphosphate + 2 reduced [2Fe-2S]-[ferredoxin] + 2 H(+) [RHEA:24488]
  dimethylallyl diphosphate + 2 oxidized [2Fe-2S]-[ferredoxin] + H2O = (2E)-4-hydroxy-3-methylbut-2-enyl diphosphate + 2 reduced [2Fe-2S]-[ferredoxin] + 2 H(+) [RHEA:24825]

Sub-pathway: dimethylallyl diphosphate from isopentenyl diphosphate
Step 1 of 1: isopentenyl-diphosphate Delta-isomerase (EC 5.3.3.2). Genes: idi (GOSPT_025_00830, H5TX41)
  isopentenyl diphosphate = dimethylallyl diphosphate [RHEA:23284]
